DTDP-L-rhamnose biosynthesis in Gordonia humi

Class: Carbohydrate biosynthesis. Proteins placed by automatic annotation (unreviewed entries).

Other members. Genes: BKA16_002307 (A0A840ESC7)
